Organism: Promineifilum breve (SeqCode). Proteins placed by automatic annotation (unreviewed entries).

Other members. Genes: CFX0092_A3275 (A0A161JMH8)

Pathway: isopentenyl diphosphate biosynthesis via mevalonate pathway (isoprenoid biosynthesis) in Promineifilum breve (SeqCode).
